# Chromatin organisation > histone chaperone activities > FACT histone chaperone complex

Organism: Beta vulgaris subsp. vulgaris
Source: MapMan bin assignment (MapMan store resource 534)

Chromatin organisation > histone chaperone activities > FACT histone chaperone complex > component SPT16 (1):
- bv4_079740_muyi

Chromatin organisation > histone chaperone activities > FACT histone chaperone complex > component SSRP (1):
- bv5_119730_meop

Identifier: 12.2.2
Parent bin: Chromatin organisation > histone chaperone activities
Child terms with annotated genes: Chromatin organisation > histone chaperone activities > FACT histone chaperone complex > component SPT16 (1); Chromatin organisation > histone chaperone activities > FACT histone chaperone complex > component SSRP (1)
